GDP-L-fucose biosynthesis via de novo pathway in Antarcticibacterium arcticum

Class: Nucleotide-sugar biosynthesis. Proteins placed by automatic annotation (unreviewed entries).

Sub-pathway: GDP-L-fucose from GDP-alpha-D-mannose
Step 2 of 2: GDP-L-fucose synthase (EC 1.1.1.271). Genes: fcl (FK178_08625, A0A5B8YMC1), fcl (FK178_08530, A0A5B8YND7)
  GDP-beta-L-fucose + NADP(+) = GDP-4-dehydro-alpha-D-rhamnose + NADPH + H(+) [RHEA:18885]
